Organism: Rhinopomastus cyanomelas. Proteins placed by automatic annotation (unreviewed entries).

Sub-pathway: AMP from 3',5'-cyclic AMP
Step 1 of 1: 3',5'-cyclic-AMP phosphodiesterase (EC 3.1.4.53). Genes: Pde4c (RHICYA_R01647, A0A7L1N9F9), Pde4d_2 (RHICYA_R10191, A0A7L1NEE7), Pde4b_1 (RHICYA_R03569, A0A7L1NXP8)
  3',5'-cyclic AMP + H2O = AMP + H(+) [RHEA:25277]

Pathway: 3',5'-cyclic AMP degradation (purine metabolism) in Rhinopomastus cyanomelas.
